Organism: Lampropedia cohaerens. Proteins placed by automatic annotation (unreviewed entries).

Sub-pathway: glutathione from L-cysteine and L-glutamate
Step 2 of 2: glutathione synthase (EC 6.3.2.3). Genes: gshB (AAV94_01830, A0A0U1Q331)
  gamma-L-glutamyl-L-cysteine + glycine + ATP = glutathione + ADP + phosphate + H(+) [RHEA:13557]

Pathway: glutathione biosynthesis (sulfur metabolism) in Lampropedia cohaerens.
